CTP biosynthesis via de novo pathway in Encephalitozoon romaleae SJ-2008

Class: Pyrimidine metabolism. Proteins placed by automatic annotation (unreviewed entries).

Sub-pathway: CTP from UDP
Step 2 of 2: CTP synthase (glutamine hydrolyzing) (EC 6.3.4.2). Genes: EROM_110330 (I7AGU4), EROM_110750 (I7AU98)
  UTP + L-glutamine + ATP + H2O = CTP + L-glutamate + ADP + phosphate + 2 H(+) [RHEA:26426]
